Organism: Methanocella conradii HZ254. Proteins placed by automatic annotation (unreviewed entries).

Sub-pathway: L-tryptophan from chorismate
Step 1 of 5: anthranilate synthase (EC 4.1.3.27). Genes: trpE (Mtc_0374, H8IA78)
  chorismate + L-glutamine = anthranilate + pyruvate + L-glutamate + H(+) [RHEA:21732]
Step 2 of 5: anthranilate phosphoribosyltransferase (EC 2.4.2.18). Genes: trpD (Mtc_0376, H8IA80)
  N-(5-phospho-beta-D-ribosyl)anthranilate + diphosphate = 5-phospho-alpha-D-ribose 1-diphosphate + anthranilate [RHEA:11768]
Step 3 of 5: phosphoribosylanthranilate isomerase (EC 5.3.1.24). Genes: trpF (Mtc_0377, H8IA81)
  N-(5-phospho-beta-D-ribosyl)anthranilate = 1-(2-carboxyphenylamino)-1-deoxy-D-ribulose 5-phosphate [RHEA:21540]
Step 4 of 5: indole-3-glycerol-phosphate synthase (EC 4.1.1.48). Genes: trpC (Mtc_0373, H8IA77)
  1-(2-carboxyphenylamino)-1-deoxy-D-ribulose 5-phosphate + H(+) = (1S,2R)-1-C-(indol-3-yl)glycerol 3-phosphate + CO2 + H2O [RHEA:23476]
Step 5 of 5: tryptophan synthase (EC 4.2.1.20). Genes: trpB (Mtc_1520, H8I638), trpB (Mtc_0378, H8IA82), trpA (Mtc_0379, H8IA83)
  (1S,2R)-1-C-(indol-3-yl)glycerol 3-phosphate + L-serine = D-glyceraldehyde 3-phosphate + L-tryptophan + H2O [RHEA:10532]

Pathway: L-tryptophan biosynthesis (amino-acid biosynthesis) in Methanocella conradii HZ254.
